# Protein biosynthesis > organelle machinery > plastidial ribosome > plastidial ribosome-associated proteins > ribosome biogenesis factor (CRASS)

Organism: Setaria viridis
Source: MapMan bin assignment (PLAZA 5.0)

Genes assigned to this bin (1):
- LOC117846876 (uncharacterized LOC117846876)

Identifier: 17.7.2.3.3
Parent bin: Protein biosynthesis > organelle machinery > plastidial ribosome > plastidial ribosome-associated proteins
